Thiamine diphosphate biosynthesis in Olsenella porci

Class: Cofactor biosynthesis. Proteins placed by automatic annotation (unreviewed entries).

Member: tRNA uracil 4-sulfurtransferase (EC 2.8.1.4). Genes: thiI (FYJ68_03185, A0A6N7X9N0)
  [ThiI sulfur-carrier protein]-S-sulfanyl-L-cysteine + a uridine in tRNA + 2 reduced [2Fe-2S]-[ferredoxin] + ATP + H(+) = [ThiI sulfur-carrier protein]-L-cysteine + a 4-thiouridine in tRNA + 2 oxidized [2Fe-2S]-[ferredoxin] + AMP + diphosphate [RHEA:24176]
  [ThiS sulfur-carrier protein]-C-terminal Gly-Gly-AMP + S-sulfanyl-L-cysteinyl-[cysteine desulfurase] + AH2 = [ThiS sulfur-carrier protein]-C-terminal-Gly-aminoethanethioate + L-cysteinyl-[cysteine desulfurase] + A + AMP + 2 H(+) [RHEA:43340]
